Pathway: Nitrotoluene degradation - Streptomyces venezuelae
KEGG pathway sve00633
Organism: Streptomyces venezuelae (Prokaryotes > Bacteria > Actinomycetota > Streptomyces)
Derived from the reference map by orthology, which does not show that the pathway is active here.
Class: Metabolism > Xenobiotics biodegradation and metabolism

Reactions
* Trinitrotoluene => 4-Hydroxylamino-2,6-dinitrotoluene. Trinitrotoluene + 2 NADPH + 2 H+ <=> 4-Hydroxylamino-2,6-dinitrotoluene + 2 NADP+ + H2O (R08014, EC 1.-.-.-). Catalysed by N-ethylmaleimide reductase: SVEN_1507, SVEN_3134, SVEN_6326.
* Trinitrotoluene => 4-Hydroxylamino-2,6-dinitrotoluene. Trinitrotoluene + 2 NADH + 2 H+ <=> 4-Hydroxylamino-2,6-dinitrotoluene + 2 NAD+ + H2O (R08017, EC 1.-.-.-). Catalysed by N-ethylmaleimide reductase: SVEN_1507, SVEN_3134, SVEN_6326.
* Trinitrotoluene => 2-Hydroxylamino-4,6-dinitrotoluene. Trinitrotoluene + 2 NADH + 2 H+ <=> 2-Hydroxylamino-4,6-dinitrotoluene + 2 NAD+ + H2O (R08042, EC 1.-.-.-). Catalysed by N-ethylmaleimide reductase: SVEN_1507, SVEN_3134, SVEN_6326.
